A KEGG organism pathway
Organism: Staphylococcus devriesei (Prokaryotes > Bacteria > Bacilli > Staphylococcus)
Projected from a reference pathway through KEGG orthologs, so not all of it need apply to this organism.

[Reaction sequence 1]
1. Sulfate <=> Adenylyl sulfate. ATP + Sulfate <=> Diphosphate + Adenylyl sulfate (R00529, EC 2.7.7.4). Catalysed by sulfate adenylyltransferase: sat (Q2T90_05465).
2. Adenylyl sulfate => 3'-Phosphoadenylyl sulfate. ATP + Adenylyl sulfate <=> ADP + 3'-Phosphoadenylyl sulfate (R00509, EC 2.7.1.25). Catalysed by adenylylsulfate kinase: cysC (Q2T90_05460).
3. 3'-Phosphoadenylyl sulfate => Sulfite. Thioredoxin + 3'-Phosphoadenylyl sulfate <=> Thioredoxin disulfide + Sulfite + Adenosine 3',5'-bisphosphate (R02021, EC 1.8.4.8). Catalysed by phosphoadenosine phosphosulfate reductase: Q2T90_05495.
4. Sulfite <=> Hydrogen sulfide. Hydrogen sulfide + 3 NADP+ + 3 H2O <=> Sulfite + 3 NADPH + 3 H+ (R00858, EC 1.8.1.2). Catalysed by sulfite reductase (NADPH) flavoprotein alpha-component: Q2T90_05490; sulfite reductase (NADPH) hemoprotein beta-component: cysI (Q2T90_05485).

[Reaction sequence 2]
1. L-Serine => O-Acetyl-L-serine. L-Serine + Acetyl-CoA <=> O-Acetyl-L-serine + CoA (R00586, EC 2.3.1.30). Catalysed by serine O-acetyltransferase: cysE (Q2T90_07885), Q2T90_05660.
2. O-Acetyl-L-serine + Hydrogen sulfide => L-Cysteine. O-Acetyl-L-serine + Hydrogen sulfide <=> L-Cysteine + Acetate (R00897, EC 2.5.1.47). Catalysed by cysteine synthase: cysK (Q2T90_07720).

[Further reactions]
* 3'-Phosphoadenylyl sulfate => Adenylyl sulfate. 3'-Phosphoadenylyl sulfate + H2O <=> Adenylyl sulfate + Orthophosphate (R00508, EC 3.1.3.7). Catalysed by bifunctional oligoribonuclease and PAP phosphatase NrnA: Q2T90_01670.
* O-Succinyl-L-homoserine + Hydrogen sulfide => Succinate + L-Homocysteine. O-Succinyl-L-homoserine + Hydrogen sulfide <=> L-Homocysteine + Succinate (R01288, EC 2.5.1.48). Catalysed by cystathionine gamma-synthase: Q2T90_07230.
* L-Homocysteine => Hydrogen sulfide. L-Homocysteine + H2O <=> Hydrogen sulfide + Ammonia + 2-Oxobutanoate (R01283, EC 4.4.1.2). Catalysed by cystathionine gamma-lyase / homocysteine desulfhydrase: Q2T90_07425.
* L-Homoserine => O-Succinyl-L-homoserine. Succinyl-CoA + L-Homoserine <=> CoA + O-Succinyl-L-homoserine (R01777, EC 2.3.1.46). Catalysed by homoserine O-acetyltransferase/O-succinyltransferase: Q2T90_06940.

This pathway is Sulfur metabolism - Staphylococcus devriesei.
KEGG pathway sdev00920
Class: Metabolism > Energy metabolism

[Modules complete in this genome]
* Cysteine biosynthesis, serine => cysteine (M00021)
* Assimilatory sulfate reduction, sulfate => H2S (M00176)
